Organism: Anthoceros agrestis
Source: MapMan bin assignment (PLAZA 5.0)

Genes assigned to this bin (2):
- AagrBONN_evm.TU.Sc2ySwM_344.5346
- AagrBONN_evm.TU.Sc2ySwM_117.2139

MapMan bin: RNA processing > RNA modification > thiolation > CTU1-URM1 pathway > mercaptopyruvate sulfurtransferase (MST/RDH)
Identifier: 16.5.5.1.1
Parent bin: RNA processing > RNA modification > thiolation > CTU1-URM1 pathway
